AMP biosynthesis via salvage pathway in Cellulomonas algicola

Class: Purine metabolism. Proteins placed by automatic annotation (unreviewed entries).

Sub-pathway: AMP from ADP
Step 1 of 1: adenylate kinase (EC 2.7.4.3). Genes: adk (CTKZ_14220, A0A401UZ90)
  AMP + ATP = 2 ADP [RHEA:12973]

Sub-pathway: AMP from adenine
Step 1 of 1: adenine phosphoribosyltransferase (EC 2.4.2.7). Genes: apt (CTKZ_31340, A0A401V3U0)
  AMP + diphosphate = 5-phospho-alpha-D-ribose 1-diphosphate + adenine [RHEA:16609]
